Oleispira_sp__MAG_04__testmultiplegenomes_RAST_fbamodel_SEED_model (TheMEMOLab/SalmonMicrobialGenomeAtlas_SMGA): Riboflavin metabolism
Organism: Oleispira sp.
9 reactions and 7 genes.
The model file names no subsystems; reactions are grouped by the subsystem or pathway that their identifiers have in BiGG, VMH, KEGG or MetaCyc, so a group may be only a fragment of its pathway.

- D-Ribulose5-phosphate => Formate + H+ + 3-4-dihydroxy-2-butanone4-phosphate in the cytosol_0. D ribulose 5 phosphate formate lyase L 3 4 dihydroxybutan 2 one 4 phosphate forming (EC 4.1.99.12), encoded by Oleispira_sp._MAG_04__testmultiplegenomes.RAST.CDS.2403.
- 4--1-D-Ribitylamino-5-aminouracil + 3-4-dihydroxy-2-butanone4-phosphate => 2 H2O + Phosphate + H+ + 6-7-Dimethyl-8--1-D-ribityllumazine in the cytosol_0. 5 amino 6 D ribitylaminouracil butanedionetransferase (EC 2.5.1.78), encoded by Oleispira_sp._MAG_04__testmultiplegenomes.RAST.CDS.2404.
- H+ + 2 6-7-Dimethyl-8--1-D-ribityllumazine => Riboflavin + 4--1-D-Ribitylamino-5-aminouracil in the cytosol_0. 6 7 Dimethyl 8 1 D ribityllumazine 6 7 dimethyl 8 1 D ribityllumazine 2 3 butanediyltransferase (EC 2.5.1.9), encoded by Oleispira_sp._MAG_04__testmultiplegenomes.RAST.CDS.2402 or Oleispira_sp._MAG_04__testmultiplegenomes.RAST.CDS.3618.
- ATP + Riboflavin <=> ADP + FMN + H+ in the cytosol_0. ATP:riboflavin 5'-phosphotransferase (EC 2.7.1.26), encoded by Oleispira_sp._MAG_04__testmultiplegenomes.RAST.CDS.3799.
- ATP + FMN => PPi + FAD in the cytosol_0. ATP:FMN adenylyltransferase (EC 2.7.7.2), encoded by Oleispira_sp._MAG_04__testmultiplegenomes.RAST.CDS.3799.
- 3 H2O + GTP => PPi + Formate + 3 H+ + 2,5-Diamino-6-(5'-phosphoribosylamino)-4-pyrimidineone in the cytosol_0. GTP 7 8 8 9 dihydrolase diphosphate forming (EC 3.5.4.25), encoded by Oleispira_sp._MAG_04__testmultiplegenomes.RAST.CDS.2016 or Oleispira_sp._MAG_04__testmultiplegenomes.RAST.CDS.2403.
- H2O + H+ + 2,5-Diamino-6-(5'-phosphoribosylamino)-4-pyrimidineone => NH3 + 5-Amino-6--5-phosphoribosylaminouracil in the cytosol_0. 2 5 Diamino 6 hydroxy 4 5 phosphoribosylamino pyrimidine 2 aminohydrolase (EC 3.5.4.26), encoded by Oleispira_sp._MAG_04__testmultiplegenomes.RAST.CDS.2401.
- NADP + 5-Amino-6--5-phosphoribitylaminouracil <=> NADPH + H+ + 5-Amino-6--5-phosphoribosylaminouracil in the cytosol_0. 5-amino-6-(5-phosphoribitylamino)uracil:NADP+ 1'-oxidoreductase (EC 1.1.1.193), encoded by Oleispira_sp._MAG_04__testmultiplegenomes.RAST.CDS.2401.
- H2O + H+ + 2,5-diamino-6-ribitylamino-4(3H)-pyrimidinone 5'-phosphate => NH3 + 5-Amino-6--5-phosphoribitylaminouracil in the cytosol_0. 2,5-diamino-6-ribitylamino-4(3H)-pyrimidinone 5'-phosphate deaminase (EC 3.5.4.-), encoded by Oleispira_sp._MAG_04__testmultiplegenomes.RAST.CDS.2401.